Organism: Citrobacter amalonaticus Y19
Category: Metabolite Pathway / Metabolic
Propagated by homology from SMP0002079

Description
The assembly of a biotin-carboxyl carrier protein starts with a biotin carboxyl carrier protein monomer interacting with an ATP, and a biotin through a biotin -acetyl-coa-carboxylase ligase resulting in the release of a hydrogen ion, an AMP, a diphosphate and a biotynylated BCCP monomer. The latter compound reacts spontaneously to create a biotinylated BCCP dimer. This compound in turn reacts with a hydrogen carbonate and an ATP driven biotin carboxylase resulting in the release of ADP, a hydrogen Ion , a phosphate and a carboxylated biotinylated BCCP dimer. This complex can be degraded by reacting with water, an acetyl0CoA, and an ATP driven acetyl-CoA carboxyltransferase resulting in the release of a hydrogen ion, a phosphate, an ADP, a malonyl-CoA and a biotynylated BCCP dimer

Proteins
Decarboxylase ; Biotin carboxyl carrier protein of acetyl-CoA carboxylase

Genes in the diagram
F384_01160

Compounds and other labels in the diagram
a biotinylated [BCCP dimer]; Acetyl-CoA; Adenosine diphosphate; Adenosine monophosphate; Adenosine triphosphate; Biotin; Biotin-Carboxyl Carrying Protein; Biotinylated [BCCP monomer]; carboxylated-biotinylated [BCCP dimer]; Hydrogen carbonate; Hydrogen Ion; Malonyl-CoA; Phosphate; Pyrophosphate; Water

Reactions among these elements
1. Adenosine triphosphate + Biotin + Biotin-Carboxyl Carrying Protein => Hydrogen Ion + Adenosine monophosphate + Pyrophosphate + Biotinylated [BCCP monomer]; catalyst: biotin-[acetyl-CoA carboxylase] synthetase
2. Biotinylated [BCCP monomer] => a biotinylated [BCCP dimer]

Pathway: Biotin-Carboxyl Carrier Protein Assembly (SMP0361618)